Organism: Lactuca sativa
Source: MapMan bin assignment (PLAZA 5.0)

Genes assigned to this bin (1):
- Lsat_1_v5_gn_4_143680

MapMan bin: Multi-process regulation > TOR (Target Of Rapamycin) signalling > TORC complex > phosphatidylinositol kinase component TOR
Identifier: 27.10.1.1
Parent bin: Multi-process regulation > TOR (Target Of Rapamycin) signalling > TORC complex
